Pathway: Galactose metabolism - Rhodococcus opacus PD630
KEGG pathway roa00052
Organism: Rhodococcus opacus PD630 (Prokaryotes > Bacteria > Actinomycetota > Rhodococcus)
Genes are placed on KEGG's reference pathway by orthology. The organism may not use every step.
Class: Metabolism > Carbohydrate metabolism

[Galactose degradation, Leloir pathway, galactose => alpha-D-glucose-1P (module M00632, complete in this genome)]
1. D-Galactose <=> alpha-D-Galactose (R10619, EC 5.1.3.3). Catalysed by aldose 1-epimerase: Pd630_LPD01513.
2. alpha-D-Galactose => alpha-D-Galactose 1-phosphate. ATP + alpha-D-Galactose <=> ADP + alpha-D-Galactose 1-phosphate (R01092, EC 2.7.1.6). Catalysed by galactokinase: Pd630_LPD02067.
3. alpha-D-Galactose 1-phosphate + UDP-glucose <=> UDP-alpha-D-galactose + D-Glucose 1-phosphate. UDP-glucose + alpha-D-Galactose 1-phosphate <=> D-Glucose 1-phosphate + UDP-alpha-D-galactose (R00955, EC 2.7.7.12). Catalysed by UDPglucose--hexose-1-phosphate uridylyltransferase: Pd630_LPD02068.
4. UDP-alpha-D-galactose <=> UDP-glucose. UDP-glucose <=> UDP-alpha-D-galactose (R00291, EC 5.1.3.2). Catalysed by UDP-glucose 4-epimerase: Pd630_LPD02065, Pd630_LPD03432, Pd630_LPD04463, Pd630_LPD04492, Pd630_LPD06235, Pd630_LPD06776, Pd630_LPD13038, Pd630_LPD13071.

[Galactonate degradation, De Ley-Doudoroff pathway, galactonate => glycerate-3P (module M00552, complete in this genome)]
1. D-Galactonate => 2-Dehydro-3-deoxy-D-galactonate. D-Galactonate <=> 2-Dehydro-3-deoxy-D-galactonate + H2O (R03033, EC 4.2.1.6). Catalysed by galactonate dehydratase: Pd630_LPD05578.
2. 2-Dehydro-3-deoxy-D-galactonate => 2-Dehydro-3-deoxy-6-phospho-D-galactonate. ATP + 2-Dehydro-3-deoxy-D-galactonate <=> ADP + 2-Dehydro-3-deoxy-6-phospho-D-galactonate (R03387, EC 2.7.1.58). Catalysed by 2-dehydro-3-deoxygalactonokinase: Pd630_LPD05576.
3. 2-Dehydro-3-deoxy-6-phospho-D-galactonate => D-Glyceraldehyde 3-phosphate. 2-Dehydro-3-deoxy-6-phospho-D-galactonate <=> Pyruvate + D-Glyceraldehyde 3-phosphate (R01064, EC 4.1.2.21). Catalysed by 2-dehydro-3-deoxyphosphogalactonate aldolase: Pd630_LPD05577.
4. D-Glyceraldehyde 3-phosphate => 3-Phospho-D-glyceroyl phosphate. D-Glyceraldehyde 3-phosphate + Orthophosphate + NAD+ <=> 3-Phospho-D-glyceroyl phosphate + NADH + H+ (R01061, EC 1.2.1.12). Catalysed by glyceraldehyde 3-phosphate dehydrogenase (phosphorylating): Pd630_LPD03924, Pd630_LPD07774.
5. 3-Phospho-D-glyceroyl phosphate => 3-Phospho-D-glycerate. ATP + 3-Phospho-D-glycerate <=> ADP + 3-Phospho-D-glyceroyl phosphate (R01512, EC 2.7.2.3). Catalysed by phosphoglycerate kinase: Pd630_LPD03925.

[Further reactions]
UDP-alpha-D-galactose <=> UDP-alpha-D-galactofuranose (R00505, EC 5.4.99.9). Catalysed by UDP-galactopyranose mutase: Pd630_LPD00450.
D-Tagatose 6-phosphate <=> D-Tagatose 1,6-bisphosphate. D-Tagatose 6-phosphate + ATP <=> D-Tagatose 1,6-bisphosphate + ADP (R03236, EC 2.7.1.11). Catalysed by ATP-dependent phosphofructokinase / diphosphate-dependent phosphofructokinase: Pd630_LPD03144.
alpha-D-Glucose <=> alpha-D-Glucose 6-phosphate. ATP + alpha-D-Glucose <=> ADP + alpha-D-Glucose 6-phosphate (R01786, EC 2.7.1.2). Catalysed by glucokinase: Pd630_LPD00703, Pd630_LPD01708, Pd630_LPD05212, Pd630_LPD05478.
Galactan => D-Galactose. Galactan + H2O <=> D-Galactose + Galactan (R01105, EC 3.2.1.23). Catalysed by beta-galactosidase: Pd630_LPD02070.
alpha-D-Galactosyl-(1->3)-1D-myo-inositol <=> D-Galactose + myo-Inositol. alpha-D-Galactosyl-(1->3)-1D-myo-inositol + H2O <=> myo-Inositol + D-Galactose (R01194, EC 3.2.1.22). Catalysed by alpha-galactosidase: Pd630_LPD02074.
Raffinose => Sucrose. Raffinose + H2O <=> D-Galactose + Sucrose (R01103, EC 3.2.1.22). Catalysed by alpha-galactosidase: Pd630_LPD02074.
Sucrose => D-Glucose + D-Fructose. Sucrose + H2O <=> D-Fructose + D-Glucose (R00801, EC 3.2.1.20). Catalysed by alpha-glucosidase: Pd630_LPD00675, Pd630_LPD05508.
Melibiose => D-Galactose + D-Glucose. Melibiose + H2O <=> D-Galactose + D-Glucose (R01101, EC 3.2.1.22). Catalysed by alpha-galactosidase: Pd630_LPD02074.
Stachyose => D-Galactose + Raffinose. Stachyose + H2O <=> Raffinose + D-Galactose (R03634, EC 3.2.1.22). Catalysed by alpha-galactosidase: Pd630_LPD02074.
D-Gal alpha 1->6D-Gal alpha 1->6D-Glucose => Melibiose + D-Galactose. D-Gal alpha 1->6D-Gal alpha 1->6D-Glucose + H2O <=> D-Galactose + Melibiose (R05549, EC 3.2.1.22). Catalysed by alpha-galactosidase: Pd630_LPD02074.
D-Glucose 1-phosphate <=> UDP-glucose. UTP + D-Glucose 1-phosphate <=> Diphosphate + UDP-glucose (R00289, EC 2.7.7.9). Catalysed by UTP--glucose-1-phosphate uridylyltransferase: Pd630_LPD02233.
D-Glucose 1-phosphate <=> alpha-D-Glucose 6-phosphate (R00959, EC 5.4.2.2). Catalysed by phosphoglucomutase: Pd630_LPD03080.
3-beta-D-Galactosyl-sn-glycerol <=> Glycerol + D-Galactose. 3-beta-D-Galactosyl-sn-glycerol + H2O <=> D-Galactose + Glycerol (R01104, EC 3.2.1.22). Catalysed by alpha-galactosidase: Pd630_LPD02074.
Epimelibiose <=> D-Mannose + D-Galactose. Epimelibiose + H2O <=> D-Mannose + D-Galactose (R01329, EC 3.2.1.22). Catalysed by alpha-galactosidase: Pd630_LPD02074.
Melibiitol <=> D-Sorbitol + D-Galactose. Melibiitol + H2O <=> D-Sorbitol + D-Galactose (R02926, EC 3.2.1.22). Catalysed by alpha-galactosidase: Pd630_LPD02074.

[Modules complete in this genome]
Galactonate degradation, De Ley-Doudoroff pathway, galactonate => glycerate-3P (M00552)
Galactose degradation, Leloir pathway, galactose => alpha-D-glucose-1P (M00632)
UDP-Gal biosynthesis, Gal => UDP-Gal (M00554)
UDP-Galf biosynthesis, UDP-Glc => UDP-Galf (M01004)
